A KEGG organism pathway
Organism: Tetragenococcus osmophilus (Prokaryotes > Bacteria > Bacilli > Tetragenococcus)
Projected from a reference pathway through KEGG orthologs, so not all of it need apply to this organism.

Reaction sequence 1:
1) beta-D-Glucose 6-phosphate => D-Glucono-1,5-lactone 6-phosphate. beta-D-Glucose 6-phosphate + NADP+ <=> D-Glucono-1,5-lactone 6-phosphate + NADPH + H+ (R02736, EC 1.1.1.363, 1.1.1.49). Catalysed by glucose-6-phosphate 1-dehydrogenase: C7K38_07335. Alternatively: beta-D-Glucose 6-phosphate + NAD+ <=> D-Glucono-1,5-lactone 6-phosphate + NADH + H+ (R10907, EC 1.1.1.363). Catalysed by glucose-6-phosphate 1-dehydrogenase: C7K38_07335.
2) D-Glucono-1,5-lactone 6-phosphate => 6-Phospho-D-gluconate. D-Glucono-1,5-lactone 6-phosphate + H2O <=> 6-Phospho-D-gluconate (R02035, EC 3.1.1.31). Catalysed by 6-phosphogluconolactonase: C7K38_06410.
3) 6-Phospho-D-gluconate => D-Ribulose 5-phosphate. 6-Phospho-D-gluconate + NADP+ <=> D-Ribulose 5-phosphate + CO2 + NADPH + H+ (R01528, EC 1.1.1.44). Catalysed by 6-phosphogluconate dehydrogenase: gnd (C7K38_01640), C7K38_07690. Alternatively: 6-Phospho-D-gluconate + NAD+ <=> D-Ribulose 5-phosphate + CO2 + NADH + H+ (R10221, EC 1.1.1.343). Catalysed by 6-phosphogluconate dehydrogenase: gnd, C7K38_07690.

Reaction sequence 2:
1) D-Ribulose 5-phosphate + Formaldehyde <=> D-arabino-Hex-3-ulose 6-phosphate (R05338, EC 4.1.2.43). Catalysed by 3-hexulose-6-phosphate synthase: hxlA (C7K38_07925).
2) D-arabino-Hex-3-ulose 6-phosphate <=> D-Fructose 6-phosphate (R05339, EC 5.3.1.27). Catalysed by 6-phospho-3-hexuloisomerase: hxlB (C7K38_07920), C7K38_08455.
3) D-Fructose 6-phosphate => D-Fructose 1,6-bisphosphate. ATP + D-Fructose 6-phosphate <=> ADP + D-Fructose 1,6-bisphosphate (R00756, EC 2.7.1.11). Catalysed by 6-phosphofructokinase 1: pfkA (C7K38_07670).
4) D-Fructose 1,6-bisphosphate <=> D-Glyceraldehyde 3-phosphate. D-Fructose 1,6-bisphosphate <=> Glycerone phosphate + D-Glyceraldehyde 3-phosphate (R01068, EC 4.1.2.13). Catalysed by fructose-bisphosphate aldolase, class II: fba (C7K38_01120), C7K38_01720.

Reaction sequence 3 (genes listed for only part of it):
1) beta-D-Glucose 6-phosphate => D-Glucono-1,5-lactone 6-phosphate. Reaction R02736 (C7K38_07335), as in step 1 of reaction sequence 1. Alternatively: Reaction R10907 (C7K38_07335), as in step 1 of reaction sequence 1.
2) D-Glucono-1,5-lactone 6-phosphate => 6-Phospho-D-gluconate. Reaction R02035 (C7K38_06410), as in step 2 of reaction sequence 1.
3) 6-Phospho-D-gluconate => D-Ribulose 5-phosphate. Reaction R01528 (gnd, C7K38_07690), as in step 3 of reaction sequence 1. Alternatively: Reaction R10221 (gnd, C7K38_07690), as in step 3 of reaction sequence 1.
4) D-Ribulose 5-phosphate <=> D-Xylulose 5-phosphate (R01529, EC 5.1.3.1). Catalysed by ribulose-phosphate 3-epimerase: C7K38_01620, C7K38_04635, C7K38_07850.
5) From the product of step 3: D-Ribulose 5-phosphate <=> D-Ribose 5-phosphate. D-Ribose 5-phosphate <=> D-Ribulose 5-phosphate (R01056, EC 5.3.1.6). Catalysed by ribose 5-phosphate isomerase A: C7K38_05535.
6) D-Ribose 5-phosphate + D-Xylulose 5-phosphate <=> Sedoheptulose 7-phosphate + D-Glyceraldehyde 3-phosphate. Sedoheptulose 7-phosphate + D-Glyceraldehyde 3-phosphate <=> D-Ribose 5-phosphate + D-Xylulose 5-phosphate (R01641, EC 2.2.1.1). Catalysed by transketolase: tkt (C7K38_09245).
7) Sedoheptulose 7-phosphate + D-Glyceraldehyde 3-phosphate <=> D-Erythrose 4-phosphate + D-Fructose 6-phosphate. Reaction R08575. No gene is listed for this step.
8) D-Erythrose 4-phosphate + D-Xylulose 5-phosphate <=> D-Fructose 6-phosphate + D-Glyceraldehyde 3-phosphate. D-Fructose 6-phosphate + D-Glyceraldehyde 3-phosphate <=> D-Erythrose 4-phosphate + D-Xylulose 5-phosphate (R01067, EC 2.2.1.1). Catalysed by transketolase: tkt.
9) D-Fructose 6-phosphate <=> alpha-D-Glucose 6-phosphate. alpha-D-Glucose 6-phosphate <=> D-Fructose 6-phosphate (R13199, EC 5.3.1.9). Catalysed by glucose-6-phosphate isomerase: C7K38_07615.
10) alpha-D-Glucose 6-phosphate <=> beta-D-Glucose 6-phosphate (R02739, EC 5.3.1.9). Catalysed by glucose-6-phosphate isomerase: C7K38_07615.

Further reactions:
- D-Ribose 5-phosphate <=> 5-Phospho-alpha-D-ribose 1-diphosphate. ATP + D-Ribose 5-phosphate <=> AMP + 5-Phospho-alpha-D-ribose 1-diphosphate (R01049, EC 2.7.6.1). Catalysed by ribose-phosphate pyrophosphokinase: C7K38_04145, C7K38_06245.
- D-Xylulose 5-phosphate => D-Glyceraldehyde 3-phosphate. D-Xylulose 5-phosphate + Orthophosphate <=> Acetyl phosphate + D-Glyceraldehyde 3-phosphate + H2O (R01621, EC 4.1.2.9). Catalysed by xylulose-5-phosphate/fructose-6-phosphate phosphoketolase: C7K38_03300.
- D-Fructose 1,6-bisphosphate => D-Fructose 6-phosphate. D-Fructose 1,6-bisphosphate + H2O <=> D-Fructose 6-phosphate + Orthophosphate (R00762, EC 3.1.3.11). Catalysed by fructose-1,6-bisphosphatase III: C7K38_04340.
- alpha-D-Glucose 6-phosphate <=> beta-D-Fructose 6-phosphate (R02740, EC 5.3.1.9). Catalysed by glucose-6-phosphate isomerase: C7K38_07615.
- D-Gluconic acid => 6-Phospho-D-gluconate. ATP + D-Gluconic acid <=> ADP + 6-Phospho-D-gluconate (R01737, EC 2.7.1.12). Catalysed by gluconokinase: gntK (C7K38_06530).
- D-Ribose <=> D-Ribose 5-phosphate. ATP + D-Ribose <=> ADP + D-Ribose 5-phosphate (R01051, EC 2.7.1.15). Catalysed by ribokinase: C7K38_01925, rbsK (C7K38_02370).
- alpha-D-Ribose 1-phosphate <=> D-Ribose 5-phosphate (R01057, EC 5.4.2.2, 5.4.2.7). Catalysed by phosphoglucomutase: C7K38_10990; phosphopentomutase: C7K38_01820.
- 2-Deoxy-D-ribose 1-phosphate <=> 2-Deoxy-D-ribose 5-phosphate (R02749, EC 5.4.2.7). Catalysed by phosphopentomutase: C7K38_01820.
- 2-Deoxy-D-ribose 5-phosphate <=> D-Glyceraldehyde 3-phosphate. 2-Deoxy-D-ribose 5-phosphate <=> D-Glyceraldehyde 3-phosphate + Acetaldehyde (R01066, EC 4.1.2.4). Catalysed by deoxyribose-phosphate aldolase: deoC (C7K38_01825), deoC (C7K38_05480), deoC (C7K38_08580).
- Deoxyribose <=> 2-Deoxy-D-ribose 5-phosphate. 2-Deoxy-D-ribose 5-phosphate + ADP <=> Deoxyribose + ATP (R02750, EC 2.7.1.15). Catalysed by ribokinase: C7K38_01925, rbsK.
- 2-Amino-2-deoxy-D-gluconate => D-Glucosaminate-6-phosphate. 2-Amino-2-deoxy-D-gluconate + Protein N(pi)-phospho-L-histidine <=> D-Glucosaminate-6-phosphate + Protein histidine (R10407, EC 2.7.1.203). Catalysed by D-glucosaminate PTS system EIIB component: C7K38_07815; D-glucosaminate PTS system EIID component: C7K38_07825.

The pathway described above: Pentose phosphate pathway - Tetragenococcus osmophilus
KEGG pathway too00030
Class: Metabolism > Carbohydrate metabolism

The pentose phosphate pathway is a process of glucose turnover that produces NADPH as reducing equivalents and pentoses as essential parts of nucleotides. There are two different phases in the pathway. One is irreversible oxidative phase in which glucose-6P is converted to ribulose-5P by oxidative decarboxylation, and NADPH is generated. The other is reversible non-oxidative phase in which phosphorylated sugars are interconverted to generate xylulose-5P, ribulose-5P, and ribose-5P. Phosphoribosyl pyrophosphate (PRPP) formed from ribose-5P is an activated compound used in the biosynthesis of histidine and purine/pyrimidine nucleotides. This pathway map also shows the Entner-Doudoroff pathway where 6-P-gluconate is dehydrated and then cleaved into pyruvate and glyceraldehyde-3P.

Modules complete in this genome:
- Formaldehyde assimilation, ribulose monophosphate pathway (M00345)
- PRPP biosynthesis, ribose-5P => PRPP (M00005)
- Pentose phosphate pathway, oxidative phase, glucose-6P => ribulose-5P (M00006)
- Pentose phosphate pathway, archaea, fructose-6P => ribose-5P (M00580)
